Organism: Pseudomonas moorei. Proteins placed by automatic annotation (unreviewed entries).

Sub-pathway: isopentenyl diphosphate from 1-deoxy-D-xylulose 5-phosphate
Step 1 of 6: 1-deoxy-D-xylulose-5-phosphate reductoisomerase (EC 1.1.1.267). Genes: dxr (SAMN04490195_0562, A0A1H0YDP5)
  2-C-methyl-D-erythritol 4-phosphate + NADP(+) = 1-deoxy-D-xylulose 5-phosphate + NADPH + H(+) [RHEA:13717]
Step 2 of 6: 2-C-methyl-D-erythritol 4-phosphate cytidylyltransferase (EC 2.7.7.60). Genes: ispD (SAMN04490195_0578, A0A1H0YDY7)
  2-C-methyl-D-erythritol 4-phosphate + CTP + H(+) = 4-CDP-2-C-methyl-D-erythritol + diphosphate [RHEA:13429]
Step 3 of 6: 4-(cytidine 5'-diphospho)-2-C-methyl-D-erythritol kinase (EC 2.7.1.148). Genes: ispE (SAMN04490195_4561, A0A1H1HV48)
  4-CDP-2-C-methyl-D-erythritol + ATP = 4-CDP-2-C-methyl-D-erythritol 2-phosphate + ADP + H(+) [RHEA:18437]
Step 4 of 6: 2-C-methyl-D-erythritol 2,4-cyclodiphosphate synthase (EC 4.6.1.12). Genes: ispF (SAMN04490195_0582, A0A1H0YE79)
  4-CDP-2-C-methyl-D-erythritol 2-phosphate = 2-C-methyl-D-erythritol 2,4-cyclic diphosphate + CMP [RHEA:23864]
Step 5 of 6: (E)-4-hydroxy-3-methylbut-2-enyl-diphosphate synthase (flavodoxin) (EC 1.17.7.3). Genes: ispG (SAMN04490195_0402, A0A1H0Y4P5)
  (2E)-4-hydroxy-3-methylbut-2-enyl diphosphate + oxidized [flavodoxin] + H2O + 2 H(+) = 2-C-methyl-D-erythritol 2,4-cyclic diphosphate + reduced [flavodoxin] [RHEA:43604]
Step 6 of 6: 4-hydroxy-3-methylbut-2-enyl diphosphate reductase (EC 1.17.7.4). Genes: ispH (SAMN04490195_4660, A0A1H1HXX6)
  isopentenyl diphosphate + 2 oxidized [2Fe-2S]-[ferredoxin] + H2O = (2E)-4-hydroxy-3-methylbut-2-enyl diphosphate + 2 reduced [2Fe-2S]-[ferredoxin] + 2 H(+) [RHEA:24488]
  dimethylallyl diphosphate + 2 oxidized [2Fe-2S]-[ferredoxin] + H2O = (2E)-4-hydroxy-3-methylbut-2-enyl diphosphate + 2 reduced [2Fe-2S]-[ferredoxin] + 2 H(+) [RHEA:24825]

Pathway: isopentenyl diphosphate biosynthesis via DXP pathway (isoprenoid biosynthesis) in Pseudomonas moorei.
